Galactose metabolism - Thioalkalivibrio sp. K90mix
KEGG pathway tkm00052
Organism: Thioalkalivibrio sp. K90mix (Prokaryotes > Bacteria > other Gammaproteobacteria > Thioalkalivibrio)
Derived from the reference map by orthology, which does not show that the pathway is active here.
Class: Metabolism > Carbohydrate metabolism

Reactions:
  UDP-alpha-D-galactose <=> UDP-glucose. UDP-glucose <=> UDP-alpha-D-galactose (R00291, EC 5.1.3.2). Catalysed by UDP-glucose 4-epimerase: TK90_2493, TK90_0389.
  D-Tagatose 6-phosphate <=> D-Tagatose 1,6-bisphosphate. D-Tagatose 6-phosphate + ATP <=> D-Tagatose 1,6-bisphosphate + ADP (R03236, EC 2.7.1.11). Catalysed by ATP-dependent phosphofructokinase / diphosphate-dependent phosphofructokinase: TK90_0085, TK90_0054.
  alpha-D-Glucose <=> alpha-D-Glucose 6-phosphate. ATP + alpha-D-Glucose <=> ADP + alpha-D-Glucose 6-phosphate (R01786, EC 2.7.1.2). Catalysed by glucokinase: TK90_1981.
  D-Glucose 1-phosphate <=> UDP-glucose. UTP + D-Glucose 1-phosphate <=> Diphosphate + UDP-glucose (R00289, EC 2.7.7.9). Catalysed by UTP--glucose-1-phosphate uridylyltransferase: TK90_1219.
  D-Glucose 1-phosphate <=> alpha-D-Glucose 6-phosphate (R00959, EC 5.4.2.2). Catalysed by phosphoglucomutase: TK90_0742; phosphomannomutase / phosphoglucomutase: TK90_1093.
